EMBL GEMs Hydrogenovibrio halophilus DSM 15072: Lipopolysaccharide Biosynthesis / Recycling
Organism: Hydrogenovibrio halophilus DSM 15072
38 reactions and 30 genes.
The model file names no subsystems; reactions are grouped by the subsystem or pathway that their identifiers have in BiGG, VMH, KEGG or MetaCyc, so a group may be only a fragment of its pathway.

- D-Arabinose 5-phosphate + H2O + Phosphoenolpyruvate → 3-Deoxy-D-manno-octulosonate 8-phosphate + Phosphate in the cytosol. 3-deoxy -D-manno-octulosonic -acid 8-phosphate synthase (EC 2.5.1.55), encoded by WP_028485481.1.
- H2O + 3-Deoxy-D-manno-octulosonate 8-phosphate → 3-Deoxy-D-manno-2-octulosonate + Phosphate in the cytosol. 3-deoxy-manno-octulosonate-8-phosphatase (EC 3.1.3.45), encoded by WP_019895872.1.
- CTP + 3-Deoxy-D-manno-2-octulosonate → CMP-3-deoxy-D-manno-octulosonate + Diphosphate in the cytosol. 3-deoxy-manno-octulosonate cytidylyltransferase (EC 2.7.7.38), encoded by WP_019895264.1 or WP_019895848.1.
- CMP-3-deoxy-D-manno-octulosonate + 2,3,2'3'-Tetrakis(beta-hydroxymyristoyl)-D-glucosaminyl-1,6-beta-D-glucosamine 1,4'-bisphosphate → CMP + H+ + KDO-lipid IV(A) in the cytosol. 3-deoxy-D-manno-octulosonic acid transferase (EC 2.4.99.12), encoded by WP_019894655.1 or WP_019895263.1.
- CMP-3-deoxy-D-manno-octulosonate + KDO-lipid IV(A) → CMP + H+ + KDO(2)-lipid IV(A) in the cytosol. 3-deoxy-D-manno-octulosonic acid transferase (EC 2.4.99.13), encoded by WP_019894655.1 or WP_019895263.1.
- Dodecanoyl-ACP (n-C12:0ACP) + KDO(2)-lipid IV(A) → Acyl carrier protein + KDO(2)-lipid IV(A) with laurate in the cytosol. Endotoxin Synthesis (lauroyl transferase) (EC 2.3.1.241), encoded by WP_019896153.1.
- (R)-3-Hydroxytetradecanoyl-[acyl-carrier protein] + UDP-N-acetyl-D-glucosamine ⇌ Acyl carrier protein + UDP-3-O-(3-hydroxytetradecanoyl)-N-acetylglucosamine in the cytosol. UDP-N-acetylglucosamine acyltransferase (EC 2.3.1.129), encoded by WP_019896389.1 or (WP_019895715.1 and WP_019896389.1).
- H2O + UDP-3-O-(3-hydroxytetradecanoyl)-N-acetylglucosamine → Acetate + UDP-3-O-(3-hydroxytetradecanoyl)-D-glucosamine in the cytosol. UDP-3-O-acetylglucosamine deacetylase (EC 3.5.1.108), encoded by WP_019894578.1.
- (R)-3-Hydroxytetradecanoyl-[acyl-carrier protein] + UDP-3-O-(3-hydroxytetradecanoyl)-D-glucosamine → Acyl carrier protein + H+ + UDP-2,3-bis(3-hydroxytetradecanoyl)glucosamine in the cytosol. UDP-3-O-(3-hydroxymyristoyl)glucosamine acyltransferase (EC 2.3.1.191), encoded by WP_019896391.1.
- 2,3-Bis(3-hydroxytetradecanoyl)-beta-D-glucosaminyl 1-phosphate + UDP-2,3-bis(3-hydroxytetradecanoyl)glucosamine → H+ + Lipid A Disaccharide + UDP in the cytosol. Lipid A disaccaride synthase (EC 2.4.1.182), encoded by WP_019896388.1.
- ATP + Lipid A Disaccharide → ADP + H+ + 2,3,2'3'-Tetrakis(beta-hydroxymyristoyl)-D-glucosaminyl-1,6-beta-D-glucosamine 1,4'-bisphosphate in the cytosol. Tetraacyldisaccharide 4'kinase (EC 2.7.1.130), encoded by WP_019895846.1.
- H2O + UDP-2,3-bis(3-hydroxytetradecanoyl)glucosamine → 2 H+ + 2,3-Bis(3-hydroxytetradecanoyl)-beta-D-glucosaminyl 1-phosphate + UMP in the cytosol. UDP-sugar hydrolase (EC 3.6.1.54), encoded by WP_019894077.1 or WP_019895931.1.
- KDO(2)-lipid IV(A) with laurate + Myristoyl-ACP (n-C14:0ACP) → Acyl carrier protein + KDO(2)-lipid (A) in the cytosol. Endotoxin Synthesis (myristoyl transferase) (EC 2.3.1.243), no gene assigned.
- ADP-L-glycero-D-manno-heptose + KDO(2)-lipid (A) → ADP + H+ + Heptosyl-kdo2-lipidA in the cytosol. Heptosyltransferase I (LPS core synthesis) (EC 2.4), encoded by WP_019894010.1.
- ADP-L-glycero-D-manno-heptose + Heptosyl-kdo2-lipidA → ADP + H+ + Heptosyl-heptosyl-kdo2-lipidA in the cytosol. Heptosyltransferase II (LPS core synthesis) (EC 2), no gene assigned.
- Heptosyl-heptosyl-kdo2-lipidA + UDPglucose → H+ + UDP + Glucosyl-heptosyl-heptosyl-kdo2-lipidA in the cytosol. Glucosyltransferase (LPS core synthesis) (glucosyl-(1->4Hep1)-heptosyl-(1->3)-heptosyl-(1->5)-kdo2-lipidA), no gene assigned.
- ADP-L-glycero-D-manno-heptose + Glucosyl-heptosyl-heptosyl-kdo2-lipidA → ADP + H+ + Heptosyl-glucosyl-heptosyl-heptosyl-kdo2-lipidA in the cytosol. Heptosyltransferase (LPS core synthesis) (heptosyl-(1->3Hep2)-glucosyl-(1->4Hep1)-heptosyl-(1->3)-heptosyl-(1->5)-kdo2-lipidA), no gene assigned.
- ATP [cytosol] + H2O [cytosol] + Heptosyl-glucosyl-heptosyl-heptosyl-kdo2-lipidA [cytosol] → ADP [cytosol] + H+ [cytosol] + Phosphate [cytosol] + Heptosyl-glucosyl-heptosyl-heptosyl-kdo2-lipidA [periplasm]. Geobacter metallireucens modelified lipid A transport via ABC system (periplasm), encoded by WP_019895723.1.
- Undecaprenyl phosphate-4-amino-4-deoxy-L-arabinose + Heptosyl-glucosyl-heptosyl-heptosyl-kdo2-lipidA → Undecaprenyl phosphate + 4-Amino-4-deoxy-L-arabinose modified core oligosaccharide lipid A (G. metallireducens, variant 1) in the periplasm. 4-amino-4-deoxy-L-arabinotransferase (LPS lipid A modification, periplasmic face of membrane)), encoded by WP_019894161.1.
- ATP [cytosol] + H2O [cytosol] + 4-Amino-4-deoxy-L-arabinose modified core oligosaccharide lipid A (G. metallireducens, variant 1) [periplasm] → ADP [cytosol] + H+ [cytosol] + Phosphate [cytosol] + 4-Amino-4-deoxy-L-arabinose modified core oligosaccharide lipid A (G. metallireducens, variant 1) [extracellular space]. G. metallireducens core lipid A transport via ABC system (periplasm to extracellular), no gene assigned.
- Undecaprenyl phosphate [periplasm] → Undecaprenyl phosphate [cytosol]. Undecaprenyl phosphate transport (cytoplasm to periplasm), no gene assigned.
- Undecaprenyl phosphate + Uridine 5''-diphospho-{beta}-4-deoxy-4-formamido-L-arabinose → Undecaprenyl phosphate-4-amino-4-formyl-L-arabinose + UDP in the cytosol. Undecaprenyl phosphate-L-Ara4FN transferase, encoded by WP_019894160.1.
- H2O + Undecaprenyl phosphate-4-amino-4-formyl-L-arabinose → Formate + Undecaprenyl phosphate-4-amino-4-deoxy-L-arabinose in the cytosol. Undecaprenyl phosphate-L-Ara4FN formylase, no gene assigned.
- Undecaprenyl phosphate-4-amino-4-deoxy-L-arabinose [cytosol] → Undecaprenyl phosphate-4-amino-4-deoxy-L-arabinose [periplasm]. Transport (cytoplasm to periplasm), no gene assigned.
- ATP [cytosol] + H2O [cytosol] + KDO(2)-lipid (A) [cytosol] → ADP [cytosol] + H+ [cytosol] + Phosphate [cytosol] + KDO(2)-lipid (A) [periplasm]. Lipid A transport via ABC system (periplasm), encoded by WP_019895723.1 or WP_019896154.1.
- KDO(2)-lipid (A) [periplasm] → KDO(2)-lipid (A) [extracellular space]. Lipid A transport via vector (periplasm to extracellular), no gene assigned.
- Cis-hexadec-9-enoyl-[acyl-carrier protein] (n-C16:1) + KDO(2)-lipid IV(A) → Acyl carrier protein + KDO(2)-lipid IV(A) with palmitoleoyl in the cytosol. Endotoxin Synthesis (palmitoleoyl ACP), encoded by WP_019894914.1 or WP_019896153.1.
- KDO(2)-lipid IV(A) with palmitoleoyl + Myristoyl-ACP (n-C14:0ACP) → Acyl carrier protein + Cold adapted KDO(2)-lipid (A) in the cytosol. Endotoxin Synthesis (myristoyl transferase), no gene assigned.
- ATP [cytosol] + H2O [cytosol] + Cold adapted KDO(2)-lipid (A) [cytosol] → ADP [cytosol] + H+ [cytosol] + Phosphate [cytosol] + Cold adapted KDO(2)-lipid (A) [periplasm]. Lipid (cold) A transport via ABC system (periplasm), encoded by WP_019896154.1.
- Cold adapted KDO(2)-lipid (A) [periplasm] → Cold adapted KDO(2)-lipid (A) [extracellular space]. Cold lipid A transport via vector (periplasm to extracellular), no gene assigned.
- Sedoheptulose 7-phosphate → D-Glycero-D-manno-heptose 7-phosphate in the cytosol. Sedoheptulose 7-phosphate isomerase (EC 5.3.1.28), encoded by WP_019894650.1.
- ATP + D-Glycero-D-manno-heptose 7-phosphate → ADP + D-Glycero-D-manno-heptose 1,7-bisphosphate + H+ in the cytosol. D-glycero-D-manno-heptose 7-phosphate kinase, encoded by WP_019894290.1 or WP_033422826.1.
- D-Glycero-D-manno-heptose 1,7-bisphosphate + H2O → D-Glycero-D-manno-heptose 1-phosphate + Phosphate in the cytosol. D-glycero-D-manno-heptose 1,7-bisphosphate phosphatase, encoded by WP_019895705.1.
- ATP + D-Glycero-D-manno-heptose 1-phosphate + H+ → ADP-D-glycero-D-manno-heptose + Diphosphate in the cytosol. D-glycero-D-manno-hepose 1-phosphate adenyltransferase (EC 2.7.7.70), encoded by WP_019894290.1 or WP_033422826.1.
- ADP-D-glycero-D-manno-heptose → ADP-L-glycero-D-manno-heptose in the cytosol. ADP-D-glycero-D-manno-heptose epimerase (EC 5.1.3.20), encoded by WP_019896157.1.
- NAD+ + UDP-D-glucuronate → CO2 + NADH + UDP-4-keto-pyranose in the cytosol. UDP-glucuronate C-4'' decarboxylase (EC 1.1.1.305), encoded by WP_019894275.1.
- L-Glutamate + UDP-4-keto-pyranose ⇌ 2-Oxoglutarate + Uridine 5''-diphospho-{beta}-4-deoxy-4-amino-L-arabinose in the cytosol. UDP-4''-ketopentose:UDP-4-amino-4-deoxy-L-arabinose aminotransferase (EC 2.6.1.87), encoded by WP_019894284.1 or WP_019894301.1 or WP_019895266.1.
- 10-Formyltetrahydrofolate + Uridine 5''-diphospho-{beta}-4-deoxy-4-amino-L-arabinose → H+ + 5,6,7,8-Tetrahydrofolate + Uridine 5''-diphospho-{beta}-4-deoxy-4-formamido-L-arabinose in the cytosol. UDP-L-Ara4N formyltransferase (EC 2.1.2.13), encoded by WP_019894275.1.